[NiFe] hydrogenase maturation in Roseiflexus castenholzii DSM 13941

Class: Protein modification. Proteins placed by automatic annotation (unreviewed entries).

Member. Genes: Rcas_1847 (A7NKB8)
  C-terminal L-cysteinyl-[HypE protein] + carbamoyl phosphate + ATP + H2O = C-terminal S-carboxamide-L-cysteinyl-[HypE protein] + AMP + phosphate + diphosphate + H(+) [RHEA:55636]
